A KEGG organism pathway
Organism: Pseudomonas fitomaticsae (Prokaryotes > Bacteria > other Gammaproteobacteria > Pseudomonas)
Derived from the reference map by orthology, which does not show that the pathway is active here.

Reaction sequence 1 (genes listed for only part of it)
1) GTP => Formamidopyrimidine nucleoside triphosphate. GTP + H2O <=> Formamidopyrimidine nucleoside triphosphate (R00428, EC 3.5.4.16). Catalysed by GTP cyclohydrolase IA: folE (KJY40_05605), folE (KJY40_09925); GTP cyclohydrolase IB: KJY40_00700.
2) Formamidopyrimidine nucleoside triphosphate => 2,5-Diaminopyrimidine nucleoside triphosphate. Formamidopyrimidine nucleoside triphosphate + H2O <=> 2,5-Diaminopyrimidine nucleoside triphosphate + Formate (R05046, EC 3.5.4.16). Catalysed by GTP cyclohydrolase IA: folE; GTP cyclohydrolase IB: KJY40_00700.
3) 2,5-Diaminopyrimidine nucleoside triphosphate <=> 2,5-Diamino-6-(5'-triphosphoryl-3',4'-trihydroxy-2'-oxopentyl)-amino-4-oxopyrimidine (R05048, EC 3.5.4.16). Catalysed by GTP cyclohydrolase IA: folE; GTP cyclohydrolase IB: KJY40_00700.
4) 2,5-Diamino-6-(5'-triphosphoryl-3',4'-trihydroxy-2'-oxopentyl)-amino-4-oxopyrimidine => 7,8-Dihydroneopterin 3'-triphosphate. 7,8-Dihydroneopterin 3'-triphosphate + H2O <=> 2,5-Diamino-6-(5'-triphosphoryl-3',4'-trihydroxy-2'-oxopentyl)-amino-4-oxopyrimidine (R04639, EC 3.5.4.16). Catalysed by GTP cyclohydrolase IA: folE; GTP cyclohydrolase IB: KJY40_00700.
5) 7,8-Dihydroneopterin 3'-triphosphate => Dihydroneopterin phosphate. Reaction R04638. No gene is listed for this step.
6) Dihydroneopterin phosphate => 7,8-Dihydroneopterin. Reaction R04621. No gene is listed for this step.
* Alternative to steps 5-6: 7,8-Dihydroneopterin 3'-triphosphate => 7,8-Dihydroneopterin. 7,8-Dihydroneopterin 3'-triphosphate + 3 H2O <=> 7,8-Dihydroneopterin + 3 Orthophosphate (R04620, EC 3.1.3.1). Catalysed by alkaline phosphatase D: KJY40_03300, KJY40_05120.
7) 7,8-Dihydroneopterin => 6-(Hydroxymethyl)-7,8-dihydropterin. 7,8-Dihydroneopterin <=> Glycolaldehyde + 6-(Hydroxymethyl)-7,8-dihydropterin (R03504, EC 4.1.2.25). Catalysed by 7,8-dihydroneopterin aldolase/epimerase/oxygenase: folB (KJY40_27565).
8) 6-(Hydroxymethyl)-7,8-dihydropterin => 6-Hydroxymethyl-7,8-dihydropterin diphosphate. ATP + 6-(Hydroxymethyl)-7,8-dihydropterin <=> AMP + 6-Hydroxymethyl-7,8-dihydropterin diphosphate (R03503, EC 2.7.6.3). Catalysed by 2-amino-4-hydroxy-6-hydroxymethyldihydropteridine diphosphokinase: folK (KJY40_25775), folK (KJY40_27560).
9) From the product of step 7: 6-(Hydroxymethyl)-7,8-dihydropterin => Dihydropteroate. 6-(Hydroxymethyl)-7,8-dihydropterin + 4-Aminobenzoate <=> Dihydropteroate + H2O (R03066, EC 2.5.1.15). Catalysed by dihydropteroate synthase: folP (KJY40_04985).
10) From the product of step 8: 6-Hydroxymethyl-7,8-dihydropterin diphosphate => Dihydropteroate. 6-Hydroxymethyl-7,8-dihydropterin diphosphate + 4-Aminobenzoate <=> Diphosphate + Dihydropteroate (R03067, EC 2.5.1.15). Catalysed by dihydropteroate synthase: folP.
11) Dihydropteroate => Dihydrofolate. ATP + Dihydropteroate + L-Glutamate <=> ADP + Orthophosphate + Dihydrofolate (R02237, EC 6.3.2.12, 6.3.2.17). Catalysed by dihydrofolate synthase / folylpolyglutamate synthase: folC (KJY40_10895).
12) Dihydrofolate <=> Tetrahydrofolate. Tetrahydrofolate + NAD+ <=> Dihydrofolate + NADH + H+ (R00936, EC 1.5.1.3). Catalysed by dihydrofolate reductase: KJY40_28745; dihydromonapterin reductase / dihydrofolate reductase: folM (KJY40_05610). Alternatively: Tetrahydrofolate + NADP+ <=> Dihydrofolate + NADPH + H+ (R00939, EC 1.5.1.3). Catalysed by dihydrofolate reductase: KJY40_28745; dihydromonapterin reductase / dihydrofolate reductase: folM.

Reaction sequence 2
1) GTP => Formamidopyrimidine nucleoside triphosphate. Reaction R00428 (folE, KJY40_00700), as in step 1 of reaction sequence 1.
2) Formamidopyrimidine nucleoside triphosphate => 2,5-Diaminopyrimidine nucleoside triphosphate. Reaction R05046 (folE, KJY40_00700), as in step 2 of reaction sequence 1.
3) 2,5-Diaminopyrimidine nucleoside triphosphate => 2,5-Diamino-6-(5'-triphosphoryl-3',4'-trihydroxy-2'-oxopentyl)-amino-4-oxopyrimidine. Reaction R05048 (folE, KJY40_00700), as in step 3 of reaction sequence 1.
4) 2,5-Diamino-6-(5'-triphosphoryl-3',4'-trihydroxy-2'-oxopentyl)-amino-4-oxopyrimidine => 7,8-Dihydroneopterin 3'-triphosphate. Reaction R04639 (folE, KJY40_00700), as in step 4 of reaction sequence 1.
5) 7,8-Dihydroneopterin 3'-triphosphate => 6-Carboxy-5,6,7,8-tetrahydropterin. 7,8-Dihydroneopterin 3'-triphosphate + H2O <=> 6-Carboxy-5,6,7,8-tetrahydropterin + Acetaldehyde + Triphosphate (R09959, EC 4.1.2.50). Catalysed by 6-pyruvoyltetrahydropterin/6-carboxytetrahydropterin synthase: queD (KJY40_19510).
6) 6-Carboxy-5,6,7,8-tetrahydropterin => 7-Carboxy-7-carbaguanine. 6-Carboxy-5,6,7,8-tetrahydropterin <=> 7-Carboxy-7-carbaguanine + Ammonia (R10002, EC 4.3.99.3). Catalysed by 7-carboxy-7-deazaguanine synthase: queE (KJY40_23605).
7) 7-Carboxy-7-carbaguanine => 7-Cyano-7-carbaguanine. 2 ATP + Ammonia + 7-Carboxy-7-carbaguanine <=> 2 AMP + 2 Diphosphate + 7-Cyano-7-carbaguanine (R09978, EC 6.3.4.20). Catalysed by 7-cyano-7-deazaguanine synthase: queC (KJY40_03095), queC (KJY40_23600).
8) 7-Cyano-7-carbaguanine => 7-Aminomethyl-7-carbaguanine. 7-Aminomethyl-7-carbaguanine + 2 NADP+ <=> 7-Cyano-7-carbaguanine + 2 NADPH + 2 H+ (R07605, EC 1.7.1.13). Catalysed by 7-cyano-7-deazaguanine reductase: queF (KJY40_19850).

Reaction sequence 3
1) GTP => (8S)-3',8-Cyclo-7,8-dihydroguanosine 5'-triphosphate. GTP + S-Adenosyl-L-methionine + Reduced acceptor <=> (8S)-3',8-Cyclo-7,8-dihydroguanosine 5'-triphosphate + 5'-Deoxyadenosine + L-Methionine + Acceptor (R09394, EC 4.1.99.22). Catalysed by GTP 3',8-cyclase: moaA (KJY40_17730), KJY40_21655.
2) (8S)-3',8-Cyclo-7,8-dihydroguanosine 5'-triphosphate => Precursor Z. (8S)-3',8-Cyclo-7,8-dihydroguanosine 5'-triphosphate + H2O <=> Precursor Z + Diphosphate (R11372, EC 4.6.1.17). Catalysed by cyclic pyranopterin monophosphate synthase: moaC (KJY40_05955), moaC (KJY40_12550).
3) Precursor Z => Molybdopterin. Precursor Z + 2 Thiocarboxy-[sulfur-carrier protein] <=> Molybdopterin + 2 Sulfur-carrier protein (R09395, EC 2.8.1.12). Catalysed by molybdopterin synthase catalytic subunit: moaE (KJY40_05965), moaE (KJY40_12540).
4) Molybdopterin => Adenylated molybdopterin. ATP + Molybdopterin <=> Diphosphate + Adenylated molybdopterin (R09726, EC 2.7.7.75). Catalysed by molybdopterin adenylyltransferase: moaB (KJY40_12565), moaB (KJY40_20465).
5) Adenylated molybdopterin => Molybdoenzyme molybdenum cofactor. Adenylated molybdopterin + Molybdate <=> Molybdoenzyme molybdenum cofactor + AMP + H2O (R09735, EC 2.10.1.1). Catalysed by molybdopterin molybdotransferase: KJY40_12570, KJY40_20460.

Further reactions
* GTP => 2,5-Diamino-6-(5-phospho-D-ribosylamino)pyrimidin-4(3H)-one. GTP + 4 H2O <=> Formate + 2,5-Diamino-6-(5-phospho-D-ribosylamino)pyrimidin-4(3H)-one + 2 Orthophosphate (R00425, EC 3.5.4.25). Catalysed by GTP cyclohydrolase II: ribA (KJY40_26845); 3,4-dihydroxy 2-butanone 4-phosphate synthase / GTP cyclohydrolase II: KJY40_16935, KJY40_26875.
* 7,8-Dihydroneopterin 3'-triphosphate => 6-Pyruvoyltetrahydropterin. 7,8-Dihydroneopterin 3'-triphosphate <=> 6-Pyruvoyltetrahydropterin + Triphosphate (R04286, EC 4.2.3.12). Catalysed by 6-pyruvoyltetrahydropterin/6-carboxytetrahydropterin synthase: queD.
* 7,8-Dihydroneopterin 3'-triphosphate <=> 7,8-Dihydromonapterin 3'-triphosphate (R11082, EC 5.1.99.7). Catalysed by D-erythro-7,8-dihydroneopterin triphosphate epimerase: folX (KJY40_05600).
* 7,8-Dihydroneopterin => 7,8-Dihydroxanthopterin. 7,8-Dihydroneopterin + Oxygen <=> 7,8-Dihydroxanthopterin + Formate + Glycolaldehyde (R11037, EC 1.13.11.81). Catalysed by 7,8-dihydroneopterin aldolase/epimerase/oxygenase: folB.
* 7,8-Dihydroneopterin <=> 7,8-Dihydromonapterin (R11073, EC 5.1.99.8). Catalysed by 7,8-dihydroneopterin aldolase/epimerase/oxygenase: folB.
* 7,8-Dihydromonapterin => 5,6,7,8-Tetrahydromonapterin. 5,6,7,8-Tetrahydromonapterin + NADP+ <=> 7,8-Dihydromonapterin + NADPH + H+ (R11019, EC 1.5.1.50). Catalysed by dihydromonapterin reductase / dihydrofolate reductase: folM.
* Dihydrofolate <=> Folate. Dihydrofolate + NAD+ <=> Folate + NADH + H+ (R02235, EC 1.5.1.3). Catalysed by dihydrofolate reductase: KJY40_28745.
* Folate => Tetrahydrofolate. Tetrahydrofolate + 2 NAD+ <=> Folate + 2 NADH + 2 H+ (R00937, EC 1.5.1.3). Catalysed by dihydrofolate reductase: KJY40_28745.
* Tetrahydrofolate <=> THF-L-glutamate. ATP + Tetrahydrofolate + L-Glutamate <=> ADP + Orthophosphate + THF-L-glutamate (R00942, EC 6.3.2.17). Catalysed by dihydrofolate synthase / folylpolyglutamate synthase: folC.
* Folate => Tetrahydrofolate. Tetrahydrofolate + 2 NADP+ <=> Folate + 2 NADPH + 2 H+ (R00940, EC 1.5.1.3). Catalysed by dihydrofolate reductase: KJY40_28745.
* Dihydrofolate <=> Folate. Dihydrofolate + NADP+ <=> Folate + NADPH + H+ (R02236, EC 1.5.1.3). Catalysed by dihydrofolate reductase: KJY40_28745.
* Tetrahydrobiopterin => 4a-Hydroxytetrahydrobiopterin. L-Phenylalanine + Tetrahydrobiopterin + Oxygen <=> L-Tyrosine + 4a-Hydroxytetrahydrobiopterin (R07211, EC 1.14.16.1). Catalysed by phenylalanine-4-hydroxylase: KJY40_08850.
* 4a-Hydroxytetrahydrobiopterin => Dihydrobiopterin. 4a-Hydroxytetrahydrobiopterin <=> Dihydrobiopterin + H2O (R04734, EC 4.2.1.96). Catalysed by 4a-hydroxytetrahydrobiopterin dehydratase: KJY40_08845.
* 7,8-Dihydrobiopterin => Tetrahydrobiopterin. Tetrahydrobiopterin + NADP+ <=> 7,8-Dihydrobiopterin + NADPH + H+ (R11765, EC 1.5.1.3). Catalysed by dihydrofolate reductase: KJY40_28745.
* Molybdoenzyme molybdenum cofactor => Guanylyl molybdenum cofactor. Molybdoenzyme molybdenum cofactor + GTP <=> Guanylyl molybdenum cofactor + Diphosphate (R11581, EC 2.7.7.77). Catalysed by molybdenum cofactor guanylyltransferase: mobA (KJY40_20470).
* Molybdoenzyme molybdenum cofactor => Cytidylyl molybdenum cofactor. Molybdoenzyme molybdenum cofactor + CTP <=> Cytidylyl molybdenum cofactor + Diphosphate (R11582, EC 2.7.7.76). Catalysed by molybdenum cofactor cytidylyltransferase: KJY40_21755.
* Chorismate => 4-Amino-4-deoxychorismate. Chorismate + L-Glutamine <=> 4-Amino-4-deoxychorismate + L-Glutamate (R01716, EC 2.6.1.85). Catalysed by para-aminobenzoate synthetase component I: pabB (KJY40_10155).
* 4-Amino-4-deoxychorismate => 4-Aminobenzoate. 4-Amino-4-deoxychorismate <=> 4-Aminobenzoate + Pyruvate (R05553, EC 4.1.3.38). Catalysed by 4-amino-4-deoxychorismate lyase: pabC (KJY40_21690).
* THF-polyglutamate <=> THF-polyglutamate. ATP + THF-polyglutamate(n) + L-Glutamate <=> ADP + Orthophosphate + THF-polyglutamate(n+1) (R04241, EC 6.3.2.17). Catalysed by dihydrofolate synthase / folylpolyglutamate synthase: folC.

Name of this pathway: Folate biosynthesis - Pseudomonas fitomaticsae
KEGG pathway pfit00790
Class: Metabolism > Metabolism of cofactors and vitamins

Modules complete in this genome
* Tetrahydrofolate biosynthesis, GTP => THF (M00126)
* Molybdenum cofactor biosynthesis, GTP => molybdenum cofactor (M00880)
* PreQ1 biosynthesis, GTP => 7-Aminomethyl-7-deazaguanine (M00988)
